One subsystem of AGORA2 Raoultella ornithinolytica ornithinolytica strain S12, a genome-scale metabolic model of Raoultella ornithinolytica ornithinolytica strain S12, version 2.01: 5 reactions and 5 genes.

1. Propanoate:CoA ligase (AMP-forming) irreversible
   ATP + proton + Propionate => Propinol adenylate + Diphosphate  (cytosol)
   Genes: TE10_RS03995

2. Propinol Adenylate:Coa Ligase (AMP-Forming) Ec:6.2.1.17 Ec:6.2.1.1
   Propinol adenylate + Coenzyme A <=> AMP + proton + Propanoyl-CoA  (cytosol)
   Genes: TE10_RS03995

3. ATP:(R)-Glycerate 3-Phosphotransferase Ec:2.7.1.31
   ATP + D-glycerate => 3-Phospho-D-glycerate + ADP + proton  (cytosol)
   Genes: TE10_RS15275 or (TE10_RS22595 or TE10_RS24660)

4. Isocitrate:NADP+ Oxidoreductase (Decarboxylating) Ec:1.1.1.42
   Isocitrate + Nicotinamide adenine dinucleotide phosphate <=> oxalatosuccinate(3-) + proton + Nicotinamide adenine dinucleotide phosphate - reduced  (cytosol)
   Genes: TE10_RS11610

5. Oxalosuccinate:NADP+ Oxidoreductase (Decarboxylating) Ec:1.1.1.42
   oxalatosuccinate(3-) + proton => 2-Oxoglutarate + Carbon dioxide  (cytosol)
   Genes: TE10_RS11610

Genes: TE10_RS11610, TE10_RS03995, TE10_RS15275, TE10_RS22595, TE10_RS24660

Subsystem: Unassigned